Dimethylallyl diphosphate biosynthesis in Cyphellophora attinorum

Class: Isoprenoid biosynthesis. Proteins placed by automatic annotation (unreviewed entries).

Sub-pathway: dimethylallyl diphosphate from isopentenyl diphosphate
Step 1 of 1: isopentenyl-diphosphate Delta-isomerase (EC 5.3.3.2). Genes: AB675_1055 (A0A0N1H1S4)
  isopentenyl diphosphate = dimethylallyl diphosphate [RHEA:23284]
